Vibrio-natriegens-ATCC_14048-LB (27410/27410-2020-group-project-group-7_vibrio-natriegens): Transport, Inner Membrane (part 1 of 2)
Organism: Vibrio natriegens NBRC 15636 = ATCC 14048 = DSM 759
232 reactions and 210 genes.
The model file names no subsystems; reactions are grouped by the subsystem or pathway that their identifiers have in BiGG, VMH, KEGG or MetaCyc, so a group may be only a fragment of its pathway.

- 1,2-Diacyl-sn-glycerol (dihexadec-9-enoyl, n-C16:1) [periplasm] => 1,2-Diacyl-sn-glycerol (dihexadec-9-enoyl, n-C16:1) [cytosol]. 1,2 diacylglycerol transport via flipping (periplasm to cytoplasm, n-C16:1), no gene assigned.
- 1,2-Diacyl-sn-glycerol (dioctadec-11-enoyl, n-C18:1) [periplasm] => 1,2-Diacyl-sn-glycerol (dioctadec-11-enoyl, n-C18:1) [cytosol]. 1,2 diacylglycerol transport via flipping (periplasm to cytoplasm, n-C18:1), no gene assigned.
- ATP [cytosol] + H2O [cytosol] + 1,4-alpha-D-glucan [periplasm] => 1,4-alpha-D-glucan [cytosol] + ADP [cytosol] + H+ [cytosol] + Phosphate [cytosol]. 1,4-alpha-D-glucan transport via ABC system (periplasm), encoded by (WP_014234864.1 and WP_014234865.1) or (WP_014234862.1 and WP_014234864.1 and WP_014234865.1 and WP_020335420.1).
- 2-Acyl-sn-glycero-3-phosphoethanolamine (n-C16:1) [periplasm] => 2-Acyl-sn-glycero-3-phosphoethanolamine (n-C16:1) [cytosol]. 2-Acyl-sn-glycero-3-phosphoethanolamine (n-C16:1) transporter via facilitated diffusion (periplasm), no gene assigned.
- 3-Hydroxypropanoate [cytosol] + H+ [cytosol] => 3-Hydroxypropanoate [periplasm] + H+ [periplasm]. 3-hydroxypropionate transport via proton symport (periplasm), no gene assigned.
- H+ [periplasm] + 3-Methylbutanoic acid [periplasm] => H+ [cytosol] + 3-Methylbutanoic acid [cytosol]. H+/Isovalerate symport (periplasm), encoded by WP_014233251.1.
- Sodium [periplasm] + 3-Methylbutanoic acid [periplasm] => Sodium [cytosol] + 3-Methylbutanoic acid [cytosol]. Na+/Isovalerate symport (periplasm), encoded by WP_014233251.1.
- H+ [periplasm] + 4-Hydroxyphenylacetate [periplasm] => H+ [cytosol] + 4-Hydroxyphenylacetate [cytosol]. 4 hydroxyphenylacetate transport in via proton symport periplasm, encoded by WP_020333153.1 or WP_020334426.1.
- Acetaldehyde [periplasm] <=> Acetaldehyde [cytosol]. Acetaldehyde reversible transport (periplasm), spontaneous (no gene).
- Phosphoenolpyruvate [cytosol] + N-Acetyl-D-glucosamine [periplasm] => N-Acetyl-D-glucosamine 6-phosphate [cytosol] + Pyruvate [cytosol]. N-Acetyl-D-glucosamine transport via PEP:Pyr PTS  (periplasm), encoded by (WP_005382043.1 and WP_020336236.1) or (WP_005382043.1 and WP_014231102.1 and WP_020335630.1) or (WP_005382043.1 and WP_014231135.1 and WP_020333346.1) or (WP_005382043.1 and WP_014231102.1 and WP_020333346.1 and WP_020335630.1).
- H+ [periplasm] + Pyruvate [periplasm] <=> H+ [cytosol] + Pyruvate [cytosol]. Pyruvate reversible transport via proton symport (periplasm), encoded by WP_014233251.1.
- Phosphoenolpyruvate [cytosol] + N-Acetyl-D-mannosamine [periplasm] => N-Acetyl-D-mannosamine 6-phosphate [cytosol] + Pyruvate [cytosol]. N-acetyl-D-mannosamine transport via PTS  (periplasm), encoded by WP_005382043.1 or (WP_005382043.1 and WP_020333346.1).
- Phosphoenolpyruvate [cytosol] + N-Acetylmuramate [periplasm] => N-acetylmuramate 6-phosphate [cytosol] + Pyruvate [cytosol]. N-acetylmuramate transport via PEP:Pyr PTS (periplasm), encoded by WP_005382043.1 and WP_014231102.1 and WP_020333346.1.
- O-Acetyl-L-serine [cytosol] => O-Acetyl-L-serine [periplasm]. O-Acetyl-L-serine export via facilitated transport, encoded by WP_014233480.1 or WP_020333755.1 or WP_024373009.1.
- Acetate [periplasm] + H+ [periplasm] <=> Acetate [cytosol] + H+ [cytosol]. Acetate reversible transport via proton symport (periplasm), encoded by WP_014233251.1.
- Acetate [periplasm] + Sodium [periplasm] <=> Acetate [cytosol] + Sodium [cytosol]. Na+/Acetate symport (periplasm), encoded by WP_014233251.1.
- Adenine [periplasm] + H+ [periplasm] <=> Adenine [cytosol] + H+ [cytosol]. Adenine transport via proton symport (reversible) (periplasm), encoded by WP_014230556.1 or WP_014231002.1.
- ATP [cytosol] + H2O [cytosol] + L-Alanine [periplasm] => ADP [cytosol] + L-Alanine [cytosol] + H+ [cytosol] + Phosphate [cytosol]. L-alanine transport via ABC system (periplasm), encoded by WP_020333223.1 or WP_020334354.1 or (WP_020334353.1 and WP_020334354.1).
- ATP [cytosol] + H2O [cytosol] + D-Alanyl-D-alanine [periplasm] => ADP [cytosol] + D-Alanyl-D-alanine [cytosol] + H+ [cytosol] + Phosphate [cytosol]. D-alanyl-D-alanine (DalaDala) transport via ABC system (periplasm), encoded by WP_020335322.1 or (WP_020334520.1 and WP_020335048.1) or (WP_020335048.1 and WP_020335322.1) or (WP_020335048.1 and WP_024372934.1) or (WP_014230455.1 and WP_014231517.1 and WP_020335047.1) or (WP_014231517.1 and WP_020332964.1 and WP_020335047.1) or (WP_020334520.1 and WP_020335048.1 and WP_020335322.1) or (WP_020335048.1 and WP_020335322.1 and WP_024372934.1) or (WP_014231515.1 and WP_014231517.1 and WP_020332964.1 and WP_020335047.1) or (WP_014231517.1 and WP_020332964.1 and WP_020335047.1 and WP_020335711.1) or (WP_014231517.1 and WP_020332964.1 and WP_020335047.1 and WP_020335048.1 and WP_020336244.1) or (WP_014231517.1 and WP_020332964.1 and WP_020335047.1 and WP_020335711.1 and WP_020336244.1).
- L-Alanine [periplasm] + Sodium [periplasm] => L-Alanine [cytosol] + Sodium [cytosol]. L-alanine transport in via sodium symport (periplasm), encoded by WP_014230840.1.
- Allantoin [periplasm] + H+ [periplasm] <=> Allantoin [cytosol] + H+ [cytosol]. Allantoin transport in via proton symport (periplasm), encoded by WP_020333204.1 or WP_020336096.1.
- Phosphoenolpyruvate [cytosol] + Arbutin [periplasm] => Arbutin 6-phosphate [cytosol] + Pyruvate [cytosol]. Arbutin transport via PEP:Pyr PTS (periplasm), encoded by (WP_005382043.1 and WP_020333346.1) or (WP_005382043.1 and WP_020333346.1 and WP_020334100.1) or (WP_005382043.1 and WP_020333346.1 and WP_020334101.1).
- Arsenite [cytosol] + Sodium [periplasm] => Sodium [cytosol] + Arsenite [periplasm]. Arsenite transporter via sodium antiport (periplasm), encoded by WP_020335324.1.
- ATP [cytosol] + H2O [cytosol] + L-Aspartate [periplasm] => ADP [cytosol] + L-Aspartate [cytosol] + H+ [cytosol] + Phosphate [cytosol]. L-aspartate transport via ABC system (periplasm) (EC 3.6.3.21), encoded by WP_020334934.1 or (WP_020334934.1 and WP_020336404.1) or (WP_014231907.1 and WP_020333314.1 and WP_020333315.1 and WP_020333316.1).
- L-Aspartate [periplasm] + 3 H+ [periplasm] => L-Aspartate [cytosol] + 3 H+ [cytosol]. L-asparate transport via proton symport (3 H) (periplasm), encoded by WP_014233246.1 or WP_014234181.1.
- L-Aspartate [periplasm] + H+ [periplasm] => L-Aspartate [cytosol] + H+ [cytosol]. L-aspartate transport in via proton symport (periplasm), encoded by WP_014232414.1 or WP_014234981.1.
- ATP [cytosol] + H2O [cytosol] + Bicarbonate [periplasm] => ADP [cytosol] + H+ [cytosol] + Bicarbonate [cytosol] + Phosphate [cytosol]. Bicarbonate transport via ABC system (periplasm), encoded by WP_020335660.1 and WP_020335949.1.
- ATP [cytosol] + H2O [cytosol] + Butanesulfonate [periplasm] => ADP [cytosol] + Butanesulfonate [cytosol] + H+ [cytosol] + Phosphate [cytosol]. Butanesulfonate transport via ABC system (periplasm), encoded by WP_014235081.1 or WP_020335660.1 or WP_020335949.1 or WP_031334810.1 or (WP_014230894.1 and WP_014235081.1) or (WP_014231883.1 and WP_020335112.1) or (WP_014235081.1 and WP_020335006.1) or (WP_014230894.1 and WP_014235081.1 and WP_020335006.1) or (WP_014235081.1 and WP_020335006.1 and WP_029791294.1).
- Butyrate (n-C4:0) [periplasm] + H+ [periplasm] <=> Butyrate (n-C4:0) [cytosol] + H+ [cytosol]. Butyrate transport via proton symport, reversible (periplasm), encoded by WP_014233251.1.
- Butyrate (n-C4:0) [periplasm] + Sodium [periplasm] => Butyrate (n-C4:0) [cytosol] + Sodium [cytosol]. Butyrate transport via sodium symport (periplasm), encoded by WP_014233251.1.
- H+ [periplasm] + Benzoate [periplasm] => H+ [cytosol] + Benzoate [cytosol]. Benzoate transport in via proton symport (periplasm), encoded by WP_020334211.1.
- ATP [cytosol] + H2O [cytosol] + Calcium [periplasm] => ADP [cytosol] + Calcium [cytosol] + H+ [cytosol] + Phosphate [cytosol]. Calcium transport via ABC system (periplasm) (EC 3.6.3.8), encoded by WP_061778629.1.
- Phosphoenolpyruvate [cytosol] + Cellobiose [extracellular space] => Pyruvate [cytosol] + 6pgg c [cytosol]. Cellobiose transport via PEPPyr PTS, encoded by WP_020335921.1.
- ATP [cytosol] + H2O [cytosol] + Cys-Gly [periplasm] => ADP [cytosol] + Cys-Gly [cytosol] + H+ [cytosol] + Phosphate [cytosol]. L-Cysteinylglycine (Cys-Gly) transport via ABC system (periplasm), encoded by (WP_014230455.1 and WP_014231517.1 and WP_020335047.1) or (WP_014231517.1 and WP_020332964.1 and WP_020335047.1) or (WP_014231515.1 and WP_014231517.1 and WP_020332964.1 and WP_020335047.1) or (WP_014231517.1 and WP_020332964.1 and WP_020335047.1 and WP_020335711.1) or (WP_014231517.1 and WP_020332964.1 and WP_020335047.1 and WP_020335048.1 and WP_020336244.1) or (WP_014231517.1 and WP_020332964.1 and WP_020335047.1 and WP_020335711.1 and WP_020336244.1).
- Choline [periplasm] + H+ [periplasm] => Choline [cytosol] + H+ [cytosol]. Choline transport via proton symport (periplasm), encoded by WP_014234588.1.
- Phosphoenolpyruvate [cytosol] + N,N'-diacetylchitobiose [periplasm] => Diacetylchitobiose-6-phosphate [cytosol] + Pyruvate [cytosol]. Chitobiose transport via PEP:Pyr PTS (periplasm), encoded by WP_020333346.1.
- Citrate [periplasm] + H+ [periplasm] => Citrate [cytosol] + H+ [cytosol]. CITt kt, encoded by WP_020333655.1.
- CO2 [periplasm] <=> CO2 [cytosol]. CO2 transporter via diffusion (periplasm), spontaneous (no gene).
- P-Cresol [cytosol] + H+ [periplasm] => H+ [cytosol] + P-Cresol [periplasm]. P-cresol transport out via proton antiport (periplasm), no gene assigned.
- ATP [cytosol] + H2O [cytosol] + L-Carnitine [periplasm] => ADP [cytosol] + L-Carnitine [cytosol] + H+ [cytosol] + Phosphate [cytosol]. L-carnitine transport via ABC system (periplasm), encoded by (WP_014231965.1 and WP_020336361.1) or (WP_020336359.1 and WP_020336361.1) or (WP_014231965.1 and WP_020336359.1 and WP_020336361.1).
- L-Carnitine [periplasm] + H+ [periplasm] <=> L-Carnitine [cytosol] + H+ [cytosol]. L-carnitine outward transport (H+ antiport), no gene assigned.
- ATP [cytosol] + H2O [cytosol] + D-Carnitine [periplasm] => ADP [cytosol] + D-Carnitine [cytosol] + H+ [cytosol] + Phosphate [cytosol]. D-carnitine transport via ABC system (periplasm), encoded by (WP_014231965.1 and WP_020336361.1) or (WP_020336359.1 and WP_020336361.1) or (WP_014231965.1 and WP_020336359.1 and WP_020336361.1).
- D-Carnitine [periplasm] + H+ [periplasm] <=> D-Carnitine [cytosol] + H+ [cytosol]. D-carnitine outward transport (H+ antiport), no gene assigned.
- Gamma-butyrobetaine [cytosol] + L-Carnitine [periplasm] => L-Carnitine [cytosol] + Gamma-butyrobetaine [periplasm]. Carnitine/butyrobetaine antiporter (periplasm), no gene assigned.
- ATP [cytosol] + H2O [cytosol] + Crotonobetaine [periplasm] => ADP [cytosol] + Crotonobetaine [cytosol] + H+ [cytosol] + Phosphate [cytosol]. Crotonobetaine transport via ABC system (periplasm), encoded by (WP_014231965.1 and WP_020336361.1) or (WP_020336359.1 and WP_020336361.1) or (WP_014231965.1 and WP_020336359.1 and WP_020336361.1).
- Crotonobetaine [periplasm] + H+ [periplasm] <=> Crotonobetaine [cytosol] + H+ [cytosol]. Cronobetaine outward transport (H+ antiport), no gene assigned.
- ATP [cytosol] + H2O [cytosol] + Cu2+ [periplasm] => ADP [cytosol] + Cu2+ [cytosol] + H+ [cytosol] + Phosphate [cytosol]. Copper transport via ABC system (periplasm) (EC 3.6.3.4), encoded by WP_020335937.1.
- Cyanate [periplasm] + H+ [periplasm] => Cyanate [cytosol] + H+ [cytosol]. Cyanate transport via proton symport (periplasm), encoded by WP_161624427.1.
- 2-Dehydro-3-deoxy-D-gluconate [periplasm] + H+ [periplasm] <=> 2-Dehydro-3-deoxy-D-gluconate [cytosol] + H+ [cytosol]. 2-dehydro-3-deoxy-D-gluconate transport via proton symport, reversible (periplasm), no gene assigned.
- H+ [periplasm] + D-Lactate [periplasm] <=> H+ [cytosol] + D-Lactate [cytosol]. D-lactate transport via proton symport (periplasm), encoded by WP_020336123.1.
- ATP [cytosol] + H2O [cytosol] + Ethanesulfonate [periplasm] => ADP [cytosol] + Ethanesulfonate [cytosol] + H+ [cytosol] + Phosphate [cytosol]. Ethanesulfonate transport via ABC system (periplasm), encoded by WP_020335660.1 or WP_020335949.1 or WP_031334810.1 or (WP_014231883.1 and WP_020335112.1) or (WP_020334178.1 and WP_020335113.1) or (WP_014235081.1 and WP_020335006.1 and WP_029791294.1).
- Ethanol [periplasm] <=> Ethanol [cytosol]. Ethanol reversible transport via diffusion (periplasm), spontaneous (no gene).
- Formaldehyde [periplasm] <=> Formaldehyde [cytosol]. Formaldehyde transport via diffusion (periplasm), spontaneous (no gene).
- GTP [cytosol] + H2O [cytosol] + Fe3+ [periplasm] => Fe3+ [cytosol] + GDP [cytosol] + H+ [cytosol] + Phosphate [cytosol]. Iron (III) transport via ABC system (GTP) (periplasm), encoded by WP_014231060.1.
- ATP [cytosol] + Enterochelin [cytosol] + H2O [cytosol] => ADP [cytosol] + H+ [cytosol] + Phosphate [cytosol] + Enterochelin [periplasm]. Enterochelin transport2 via ABC system periplasm, encoded by WP_020335034.1.
- Formamide [cytosol] <=> Formamide [periplasm]. Formamide transport, no gene assigned.
- Phosphoenolpyruvate [cytosol] + D-Fructose [periplasm] => D-Fructose 6-phosphate [cytosol] + Pyruvate [cytosol]. Fructose transport via PEP:Pyr PTS (f6p generating) (periplasm), encoded by WP_005382043.1 or (WP_005382043.1 and WP_020333346.1).
- Phosphoenolpyruvate [cytosol] + D-Fructose [periplasm] => D-Fructose 1-phosphate [cytosol] + Pyruvate [cytosol]. D-fructose transport via PEP:Pyr PTS (periplasm), encoded by (WP_005382043.1 and WP_020333346.1 and WP_020334938.1) or (WP_005382043.1 and WP_020334937.1 and WP_020334938.1) or (WP_005382043.1 and WP_020333346.1 and WP_020334937.1 and WP_020334938.1).
- D-Fructuronate [periplasm] + H+ [periplasm] <=> D-Fructuronate [cytosol] + H+ [cytosol]. D-fructuronate transport via proton symport, reversible (periplasm), encoded by WP_020333928.1.
- L-Fucose [periplasm] + H+ [periplasm] <=> L-Fucose [cytosol] + H+ [cytosol]. L-fucose transport via proton symport (periplasm), no gene assigned.
- Fumarate [periplasm] + 3 H+ [periplasm] => Fumarate [cytosol] + 3 H+ [cytosol]. Fumarate transport via proton symport (3 H) (periplasm), encoded by WP_014233246.1 or WP_014234181.1 or WP_020334755.1.
- Succinate [cytosol] + Fumarate [periplasm] <=> Fumarate [cytosol] + Succinate [periplasm]. Succinate:fumarate antiporter (periplasm), encoded by WP_014233246.1 or WP_014234181.1 or WP_020334755.1.
- 3 H+ [periplasm] + Succinate [periplasm] => 3 H+ [cytosol] + Succinate [cytosol]. Succintate transport via proton symport (3 H) (periplasm), encoded by WP_014233246.1 or WP_014234181.1.
- ATP [cytosol] + H2O [cytosol] + Sn-Glycero-3-phosphocholine [periplasm] => ADP [cytosol] + Sn-Glycero-3-phosphocholine [cytosol] + H+ [cytosol] + Phosphate [cytosol]. Sn-glycerol-3-phosphocholine transport via ABC system (periplasm), encoded by WP_020334372.1.
- ATP [cytosol] + H2O [cytosol] + Sn-Glycero-3-phosphoethanolamine [periplasm] => ADP [cytosol] + Sn-Glycero-3-phosphoethanolamine [cytosol] + H+ [cytosol] + Phosphate [cytosol]. Sn-glycerol-3-phosphoethanolamine transport via ABC system (periplasm), encoded by WP_020334372.1.
- ATP [cytosol] + H2O [cytosol] + Glycerophosphoglycerol [periplasm] => ADP [cytosol] + Glycerophosphoglycerol [cytosol] + H+ [cytosol] + Phosphate [cytosol]. Sn-glycerol-3-phosphoglycerol transport via ABC system (periplasm), encoded by WP_020334372.1.
- ATP [cytosol] + H2O [cytosol] + Sn-Glycero-3-phospho-1-inositol [periplasm] => ADP [cytosol] + Sn-Glycero-3-phospho-1-inositol [cytosol] + H+ [cytosol] + Phosphate [cytosol]. Sn-glycerol-3-phosphoethanolamine transport via ABC system (periplasm), encoded by WP_020334372.1.
- ATP [cytosol] + H2O [cytosol] + Glycerophosphoserine [periplasm] => ADP [cytosol] + Glycerophosphoserine [cytosol] + H+ [cytosol] + Phosphate [cytosol]. Sn-glycerol-3-phosphoserine transport via ABC system (periplasm), encoded by WP_020334372.1.
- ATP [cytosol] + H2O [cytosol] + D-Galactose [periplasm] => ADP [cytosol] + D-Galactose [cytosol] + H+ [cytosol] + Phosphate [cytosol]. D-galactose transport via ABC system (periplasm) (EC 3.6.3.17), encoded by WP_020333160.1.
- Phosphoenolpyruvate [cytosol] + Galactitol [periplasm] => Galactitol 1-phosphate [cytosol] + Pyruvate [cytosol]. Galactitol transport via PEP:Pyr PTS (periplasm), encoded by WP_005382043.1 and WP_020333346.1.
- D-Galacturonate [periplasm] + H+ [periplasm] <=> D-Galacturonate [cytosol] + H+ [cytosol]. D-galacturonate transport via proton symport, reversible (periplasm), encoded by WP_020333153.1.
- Phosphoenolpyruvate [cytosol] + D-Glucosamine [periplasm] => D-Glucosamine 6-phosphate [cytosol] + Pyruvate [cytosol]. D-glucosamine transport via PEP:Pyr PTS (periplasm), encoded by WP_005382043.1 or (WP_005382043.1 and WP_020333346.1).
- ATP [cytosol] + H2O [cytosol] + D-Glucose [periplasm] => ADP [cytosol] + D-Glucose [cytosol] + H+ [cytosol] + Phosphate [cytosol]. D-glucose transport via ABC system (periplasm) (EC 3.6.3.17), encoded by WP_020333160.1 or (WP_014231208.1 and WP_014231211.1 and WP_020336135.1 and WP_020336136.1).
- D-Gluconate [periplasm] + H+ [periplasm] <=> D-Gluconate [cytosol] + H+ [cytosol]. D-gluconate transport via proton symport, reversible (periplasm), encoded by WP_014230461.1 or WP_014233495.1 or WP_020333747.1 or WP_020333928.1.
- Phosphoenolpyruvate [cytosol] + D-Glucose [periplasm] => D-Glucose 6-phosphate [cytosol] + Pyruvate [cytosol]. D-glucose transport via PEP:Pyr PTS (periplasm), encoded by WP_005382043.1 or (WP_005382043.1 and WP_014231102.1) or (WP_005382043.1 and WP_020333346.1) or (WP_005382043.1 and WP_014231102.1 and WP_020333346.1) or (WP_005382043.1 and WP_014231102.1 and WP_020335630.1) or (WP_005382043.1 and WP_014231102.1 and WP_020333346.1 and WP_020333479.1) or (WP_005382043.1 and WP_014231102.1 and WP_020333346.1 and WP_020335630.1).
- D-Glucuronate [periplasm] + H+ [periplasm] <=> D-Glucuronate [cytosol] + H+ [cytosol]. D-glucuronate transport via proton symport, reversible (periplasm), encoded by WP_020333153.1.
- ATP [cytosol] + H2O [cytosol] + L-Glutamine [periplasm] => ADP [cytosol] + L-Glutamine [cytosol] + H+ [cytosol] + Phosphate [cytosol]. L-glutamine transport via ABC system (periplasm) (EC 3.6.3.21), encoded by WP_020333223.1 or (WP_014234126.1 and WP_024372655.1) or (WP_024373041.1 and WP_024373042.1) or (WP_014232571.1 and WP_024373041.1 and WP_024373042.1) or (WP_020333443.1 and WP_024373041.1 and WP_024373042.1).
- ATP [cytosol] + H2O [cytosol] + L-Glutamate [periplasm] => ADP [cytosol] + L-Glutamate [cytosol] + H+ [cytosol] + Phosphate [cytosol]. L-glutamate transport via ABC system (periplasm) (EC 3.6.3.21), encoded by WP_020334934.1 or (WP_020334934.1 and WP_020336404.1) or (WP_014231907.1 and WP_020333314.1 and WP_020333315.1 and WP_020333316.1).
- L-Glutamate [periplasm] + H+ [periplasm] <=> L-Glutamate [cytosol] + H+ [cytosol]. L-glutamate transport via proton symport, reversible (periplasm), encoded by WP_014232414.1 or WP_014234981.1 or (WP_014232367.1 and WP_014232368.1).
- L-Glutamate [periplasm] + Sodium [periplasm] => L-Glutamate [cytosol] + Sodium [cytosol]. Na+/glutamate symport (periplasm), encoded by WP_024372619.1.
- D-Glyceraldehyde [periplasm] <=> D-Glyceraldehyde [cytosol]. Glyceraldehyde facilitated diffusion (periplasm), encoded by WP_020334318.1.
- ATP [cytosol] + H2O [cytosol] + Glycine betaine [periplasm] => ADP [cytosol] + Glycine betaine [cytosol] + H+ [cytosol] + Phosphate [cytosol]. Glycine betaine transport via ABC system (periplasm), encoded by WP_014233985.1 and WP_020333795.1 and WP_024372589.1.
- ATP [cytosol] + H2O [cytosol] + Glycerol 2-phosphate [periplasm] => ADP [cytosol] + Glycerol 2-phosphate [cytosol] + H+ [cytosol] + Phosphate [cytosol]. Sn-Glycerol 2-phosphate transport via ABC system (periplasm), encoded by WP_020334372.1.
- ATP [cytosol] + H2O [cytosol] + Glycerol 3-phosphate [periplasm] => ADP [cytosol] + Glycerol 3-phosphate [cytosol] + H+ [cytosol] + Phosphate [cytosol]. Sn-Glycerol 3-phosphate transport via ABC system (periplasm) (EC 3.6.3.20), encoded by WP_020334372.1.
- Phosphate [cytosol] + Glycerol 3-phosphate [periplasm] => Glycerol 3-phosphate [cytosol] + Phosphate [periplasm]. Glycerol-3-phosphate : phosphate antiporter (periplasm), encoded by WP_020334317.1.
- Glycolate [periplasm] + H+ [periplasm] <=> Glycolate [cytosol] + H+ [cytosol]. Glycolate transport via proton symport, reversible (periplasm), encoded by WP_020336123.1.
- Glycerol [cytosol] <=> Glycerol [periplasm]. Glycerol transport via channel (periplasm), encoded by WP_020334318.1 (can also be spontaneous).
- Glycine [periplasm] + Sodium [periplasm] => Glycine [cytosol] + Sodium [cytosol]. Glycine transport in via sodium symport (periplasm), encoded by WP_014230840.1.
- Guanine [periplasm] + H+ [periplasm] => Guanine [cytosol] + H+ [cytosol]. Guanine transport in via proton symport (periplasm), encoded by WP_014230556.1.
- Guanine [periplasm] <=> Guanine [cytosol]. Guanine transport via diffusion (periplasm), encoded by WP_020334077.1.
- Sodium [periplasm] + Bicarbonate [periplasm] => Bicarbonate [cytosol] + Sodium [cytosol]. Bicarbonate transport (Na/HCO3 cotransport periplasme), encoded by WP_014232940.1.
- H2O [periplasm] <=> H2O [cytosol]. H2O transport via diffusion (periplasm), encoded by WP_020334558.1 (can also be spontaneous).
- Hydrogen sulfide [cytosol] => Hydrogen sulfide [periplasm]. H2s transport (periplasm), spontaneous (no gene).
- H2 [periplasm] <=> H2 [cytosol]. Hydrogen transport diffusion (periplasm), spontaneous (no gene).
- 3-hydroxycinnamic acid [periplasm] + H+ [periplasm] <=> 3-hydroxycinnamic acid [cytosol] + H+ [cytosol]. 3-hydroxycinnamic acid transport via proton symport, reversible (periplasm), no gene assigned.
- ATP [cytosol] + H2O [cytosol] + L-Histidine [periplasm] => ADP [cytosol] + H+ [cytosol] + L-Histidine [cytosol] + Phosphate [cytosol]. L-histidine transport via ABC system (periplasm) (EC 3.6.3.21), encoded by WP_014231302.1 or WP_020333223.1 or (WP_014231302.1 and WP_014231304.1) or (WP_014234126.1 and WP_024372655.1) or (WP_014231907.1 and WP_020333314.1 and WP_020333315.1 and WP_020333316.1).
- L-Homoserine [cytosol] + H+ [periplasm] => H+ [cytosol] + L-Homoserine [periplasm]. L-homoserineserine efflux via proton symport, encoded by WP_020334053.1.
- 3-(3-hydroxy-phenyl)propionate [periplasm] + H+ [periplasm] <=> 3-(3-hydroxy-phenyl)propionate [cytosol] + H+ [cytosol]. 3-(3-hydroxyphenyl)propionate transport via proton symport, reversible (periplasm), no gene assigned.
- H+ [periplasm] + Isocitrate [periplasm] <=> H+ [cytosol] + Isocitrate [cytosol]. ICITt kt, encoded by WP_020333655.1.
- ATP [cytosol] + H2O [cytosol] + L-Isoleucine [periplasm] => ADP [cytosol] + H+ [cytosol] + L-Isoleucine [cytosol] + Phosphate [cytosol]. L-isoleucine transport via ABC system (periplasm), encoded by WP_020334354.1 or (WP_020334353.1 and WP_020334354.1) or (WP_014233946.1 and WP_020334353.1 and WP_020335660.1) or (WP_014231907.1 and WP_020333314.1 and WP_020333315.1 and WP_020333316.1) or (WP_014233946.1 and WP_020333223.1 and WP_020333761.1 and WP_020334354.1) or (WP_020333761.1 and WP_020334353.1 and WP_020334354.1 and WP_024373023.1).
- H+ [periplasm] + L-Isoleucine [periplasm] <=> H+ [cytosol] + L-Isoleucine [cytosol]. L-isoleucine reversible transport via proton symport (periplasm), encoded by WP_014230844.1.
- Myo-Inositol [periplasm] + Sodium [periplasm] => Myo-Inositol [cytosol] + Sodium [cytosol]. Na+/myo-inositol symporter (periplasm), encoded by WP_020335962.1.
- ATP [cytosol] + H2O [cytosol] + Isethionic acid [periplasm] => ADP [cytosol] + H+ [cytosol] + Isethionic acid [cytosol] + Phosphate [cytosol]. Isethionate transport via ABC system (periplasm), encoded by WP_014235081.1 or WP_020335660.1 or WP_020335949.1 or WP_031334810.1 or (WP_014230894.1 and WP_014235081.1) or (WP_014231883.1 and WP_020335112.1) or (WP_014235081.1 and WP_020335006.1) or (WP_020334178.1 and WP_020335113.1) or (WP_014230894.1 and WP_014235081.1 and WP_020335006.1) or (WP_014235081.1 and WP_020335006.1 and WP_029791294.1).
- ATP [cytosol] + H2O [cytosol] + KDO(2)-lipid IV(A) [cytosol] => ADP [cytosol] + H+ [cytosol] + Phosphate [cytosol] + KDO(2)-lipid IV(A) [periplasm]. KDO(2)-lipid IV A transport via ABC system (periplasm), encoded by WP_014231288.1 or WP_020335381.1.
- L-alanine-D-glutamate [periplasm] + H+ [periplasm] => L-alanine-D-glutamate [cytosol] + H+ [cytosol]. L-alanyl-D-glutamate transport in via proton symport (periplasm), encoded by WP_014231129.1.
- L-alanine-L-glutamate [periplasm] + H+ [periplasm] => L-alanine-L-glutamate [cytosol] + H+ [cytosol]. L-alanyl-L-glutamate transport in via proton symport (periplasm), encoded by WP_014231129.1.
- Lactose [cytosol] + H+ [periplasm] => H+ [cytosol] + Lactose [periplasm]. Lactose transport via proton aniport (periplasm), encoded by WP_020334445.1.
- ATP [cytosol] + H2O [cytosol] + L-Leucine [periplasm] => ADP [cytosol] + H+ [cytosol] + L-Leucine [cytosol] + Phosphate [cytosol]. L-leucine transport via ABC system (periplasm), encoded by WP_020333223.1 or WP_020334354.1 or (WP_020334353.1 and WP_020334354.1) or (WP_014233946.1 and WP_020334353.1 and WP_020335660.1) or (WP_014231907.1 and WP_020333314.1 and WP_020333315.1 and WP_020333316.1) or (WP_014233946.1 and WP_020333223.1 and WP_020333761.1 and WP_020334354.1) or (WP_020333761.1 and WP_020334353.1 and WP_020334354.1 and WP_024373023.1).
- H+ [periplasm] + L-Leucine [periplasm] <=> H+ [cytosol] + L-Leucine [cytosol]. L-leucine reversible transport via proton symport (periplasm), encoded by WP_014230844.1.
- H+ [periplasm] + L-Lactate [periplasm] <=> H+ [cytosol] + L-Lactate [cytosol]. L-lactate reversible transport via proton symport (periplasm), encoded by WP_020336123.1.
- H+ [periplasm] + L-Lyxose [periplasm] => H+ [cytosol] + L-Lyxose [cytosol]. L-Lyxose transport via proton symport (periplasm), no gene assigned.
- 3 H+ [periplasm] + L-Malate [periplasm] => 3 H+ [cytosol] + L-Malate [cytosol]. Malate transport via proton symport (3 H) (periplasm), encoded by WP_014233246.1 or WP_014234181.1.
- ATP [cytosol] + H2O [cytosol] + Maltose [periplasm] => ADP [cytosol] + H+ [cytosol] + Maltose [cytosol] + Phosphate [cytosol]. Maltose transport via ABC system (periplasm) (EC 3.6.3.19), encoded by (WP_014234864.1 and WP_014234865.1) or (WP_014234862.1 and WP_014234864.1 and WP_014234865.1 and WP_020335420.1).
- ATP [cytosol] + H2O [cytosol] + Maltohexaose [periplasm] => ADP [cytosol] + H+ [cytosol] + Maltohexaose [cytosol] + Phosphate [cytosol]. Maltohexaose transport via ABC system (periplasm), encoded by (WP_014234864.1 and WP_014234865.1) or (WP_014234862.1 and WP_014234864.1 and WP_014234865.1 and WP_020335420.1).
- ATP [cytosol] + H2O [cytosol] + Maltopentaose [periplasm] => ADP [cytosol] + H+ [cytosol] + Maltopentaose [cytosol] + Phosphate [cytosol]. Maltopentaose transport via ABC system (periplasm), encoded by (WP_014234864.1 and WP_014234865.1) or (WP_014234862.1 and WP_014234864.1 and WP_014234865.1 and WP_020335420.1).
- Phosphoenolpyruvate [cytosol] + Maltose [periplasm] => Maltose 6'-phosphate [cytosol] + Pyruvate [cytosol]. Maltose transport via PEP:Pyr PTS (periplasm), encoded by (WP_005382043.1 and WP_014231102.1) or (WP_005382043.1 and WP_014231102.1 and WP_020333346.1) or (WP_005382043.1 and WP_014231102.1 and WP_020333346.1 and WP_020333479.1).
- ATP [cytosol] + H2O [cytosol] + Maltotriose [periplasm] => ADP [cytosol] + H+ [cytosol] + Maltotriose [cytosol] + Phosphate [cytosol]. Maltotriose transport via ABC system (periplasm) (EC 3.6.3), encoded by (WP_014234864.1 and WP_014234865.1) or (WP_014234862.1 and WP_014234864.1 and WP_014234865.1 and WP_020335420.1).
- ATP [cytosol] + H2O [cytosol] + Maltotetraose [periplasm] => ADP [cytosol] + H+ [cytosol] + Maltotetraose [cytosol] + Phosphate [cytosol]. Maltotetraose transport via ABC system (periplasm) (EC 3.6.3), encoded by (WP_014234864.1 and WP_014234865.1) or (WP_014234862.1 and WP_014234864.1 and WP_014234865.1 and WP_020335420.1).
- Phosphoenolpyruvate [cytosol] + 2(alpha-D-Mannosyl)-D-glycerate [periplasm] => 2(alpha-D-Mannosyl-6-phosphate)-D-glycerate [cytosol] + Pyruvate [cytosol]. 2-O-alpha-mannosyl-D-glycerate transport via PEP:Pyr PTS (periplasm), encoded by WP_005382043.1 and WP_020333346.1.
- Phosphoenolpyruvate [cytosol] + D-Mannose [periplasm] => D-Mannose 6-phosphate [cytosol] + Pyruvate [cytosol]. D-mannose transport via PEP:Pyr PTS (periplasm), encoded by WP_005382043.1 or (WP_005382043.1 and WP_020333346.1).
- Melibiose [cytosol] + H+ [periplasm] => H+ [cytosol] + Melibiose [periplasm]. Melibiose transport in via antiport (periplasm), encoded by WP_020334445.1.
- Methanol [periplasm] <=> Methanol [cytosol]. Methanol reversible transport via diffusion (periplasm), spontaneous (no gene).
- ATP [cytosol] + H2O [cytosol] + L-Methionine [periplasm] => ADP [cytosol] + H+ [cytosol] + L-Methionine [cytosol] + Phosphate [cytosol]. L-methionine transport via ABC system (periplasm), encoded by (WP_014231033.1 and WP_014231035.1) or (WP_014231035.1 and WP_020333714.1) or (WP_014231033.1 and WP_014231035.1 and WP_020333714.1) or (WP_014231907.1 and WP_020333314.1 and WP_020333315.1 and WP_020333316.1).
- Phosphoenolpyruvate [cytosol] + D-Mannitol [periplasm] => D-Mannitol 1-phosphate [cytosol] + Pyruvate [cytosol]. Mannitol transport via PEP:Pyr PTS (periplasm), encoded by (WP_005382043.1 and WP_020335855.1) or (WP_005382043.1 and WP_020333346.1 and WP_020335855.1).